# PRRX1
Organism: Homo sapiens
Evidence: text mining, prediction, high-throughput screens or automatic expansion of pathway diagrams; not curated as such by hand
Identifier: P54821
Protein name: Paired mesoderm homeobox protein 1

Text-mined or predicted regulation:
MYC (Myc proto-oncogene protein) induces transcription of PRRX1 [ExTRI; PMID 22053792]
TP53 (Cellular tumor antigen p53) induces transcription of PRRX1 [ExTRI; PMID 12869633]
Transcription factors without a cited paper, each regulates transcription of PRRX1: BCL11A, EP300, NANOG, POU5F1, TCF12 [ENCODE-distal]; CEBPA, CTCF, E2F1, EGR1, GATA2, GATA3, MITF [PAZAR, DoRothEA confidence D]; CTBP2, SUZ12 [ENCODE-proximal]; PBX3 [ReMap, DoRothEA confidence D]; POU2F1 [RegNetwork, TRED, DoRothEA confidence D]